Organism: Adlercreutzia caecimuris B7. Proteins placed by automatic annotation (unreviewed entries).

Sub-pathway: UMP from uracil
Step 1 of 1: uracil phosphoribosyltransferase (EC 2.4.2.9). Genes: upp (C811_00229, R9L100)
  UMP + diphosphate = 5-phospho-alpha-D-ribose 1-diphosphate + uracil [RHEA:13017]

Pathway: UMP biosynthesis via salvage pathway (pyrimidine metabolism) in Adlercreutzia caecimuris B7.
